# Fatty acid biosynthesis - Methylomonas denitrificans
KEGG pathway mdn00061
Organism: Methylomonas denitrificans (Prokaryotes > Bacteria > other Gammaproteobacteria > Methylomonas)
Projected from a reference pathway through KEGG orthologs, so not all of it need apply to this organism.
Class: Metabolism > Lipid metabolism

## Fatty acid biosynthesis, elongation (module M00083, complete in this genome)
Step 1: Acetyl-[acyl-carrier protein] + Malonyl-[acyl-carrier protein] => Acetoacetyl-[acp]. Acetyl-[acyl-carrier protein] + Malonyl-[acyl-carrier protein] <=> Acetoacetyl-[acp] + CO2 + Acyl-carrier protein (R04355, EC 2.3.1.179, 2.3.1.41). Catalysed by 3-oxoacyl-[acyl-carrier-protein] synthase I: JT25_020445, JT25_021875, JT25_021970; 3-oxoacyl-[acyl-carrier-protein] synthase II: JT25_015390, JT25_021890.
Step 2: Acetoacetyl-[acp] <=> (3R)-3-Hydroxybutanoyl-[acyl-carrier protein]. (3R)-3-Hydroxybutanoyl-[acyl-carrier protein] + NADP+ <=> Acetoacetyl-[acp] + NADPH + H+ (R04533, EC 1.1.1.100). Catalysed by 3-oxoacyl-[acyl-carrier protein] reductase: JT25_008925, fabG (JT25_016870), fabG (JT25_021885), JT25_023550.
Step 3: (3R)-3-Hydroxybutanoyl-[acyl-carrier protein] <=> But-2-enoyl-[acyl-carrier protein]. (3R)-3-Hydroxybutanoyl-[acyl-carrier protein] <=> But-2-enoyl-[acyl-carrier protein] + H2O (R04428, EC 4.2.1.59). Catalysed by 3-hydroxyacyl-[acyl-carrier protein] dehydratase / trans-2-decenoyl-[acyl-carrier protein] isomerase: JT25_020450; 3-hydroxyacyl-[acyl-carrier-protein] dehydratase: JT25_000960.
Step 4: But-2-enoyl-[acyl-carrier protein] <=> Butyryl-[acp]. Butyryl-[acp] + NAD+ <=> But-2-enoyl-[acyl-carrier protein] + NADH + H+ (R04429, EC 1.3.1.9). Catalysed by enoyl-[acyl-carrier protein] reductase / trans-2-enoyl-CoA reductase (NAD+): JT25_016235.
Step 5: Butyryl-[acp] + Malonyl-[acyl-carrier protein] => 3-Oxohexanoyl-[acp]. Butyryl-[acp] + Malonyl-[acyl-carrier protein] <=> 3-Oxohexanoyl-[acp] + CO2 + Acyl-carrier protein (R04952, EC 2.3.1.179, 2.3.1.41). Catalysed by 3-oxoacyl-[acyl-carrier-protein] synthase I: JT25_020445, JT25_021875, JT25_021970; 3-oxoacyl-[acyl-carrier-protein] synthase II: JT25_015390, JT25_021890.
Step 6: 3-Oxohexanoyl-[acp] <=> (3R)-3-Hydroxyhexanoyl-[acyl-carrier protein]. (3R)-3-Hydroxyhexanoyl-[acyl-carrier protein] + NADP+ <=> 3-Oxohexanoyl-[acp] + NADPH + H+ (R04953, EC 1.1.1.100). Catalysed by 3-oxoacyl-[acyl-carrier protein] reductase: JT25_008925, fabG, JT25_023550.
Step 7: (3R)-3-Hydroxyhexanoyl-[acyl-carrier protein] <=> trans-Hex-2-enoyl-[acp]. (3R)-3-Hydroxyhexanoyl-[acyl-carrier protein] <=> trans-Hex-2-enoyl-[acp] + H2O (R04954, EC 4.2.1.59). Catalysed by 3-hydroxyacyl-[acyl-carrier protein] dehydratase / trans-2-decenoyl-[acyl-carrier protein] isomerase: JT25_020450; 3-hydroxyacyl-[acyl-carrier-protein] dehydratase: JT25_000960.
Step 8: trans-Hex-2-enoyl-[acp] <=> Hexanoyl-[acp]. Hexanoyl-[acp] + NAD+ <=> trans-Hex-2-enoyl-[acp] + NADH + H+ (R04955, EC 1.3.1.9). Catalysed by enoyl-[acyl-carrier protein] reductase / trans-2-enoyl-CoA reductase (NAD+): JT25_016235.
Step 9: Hexanoyl-[acp] + Malonyl-[acyl-carrier protein] => 3-Oxooctanoyl-[acp]. Hexanoyl-[acp] + Malonyl-[acyl-carrier protein] <=> 3-Oxooctanoyl-[acp] + CO2 + Acyl-carrier protein (R04957, EC 2.3.1.179, 2.3.1.41). Catalysed by 3-oxoacyl-[acyl-carrier-protein] synthase I: JT25_020445, JT25_021875, JT25_021970; 3-oxoacyl-[acyl-carrier-protein] synthase II: JT25_015390, JT25_021890.
Step 10: 3-Oxooctanoyl-[acp] <=> (3R)-3-Hydroxyoctanoyl-[acyl-carrier protein]. (3R)-3-Hydroxyoctanoyl-[acyl-carrier protein] + NADP+ <=> 3-Oxooctanoyl-[acp] + NADPH + H+ (R04536, EC 1.1.1.100). Catalysed by 3-oxoacyl-[acyl-carrier protein] reductase: JT25_008925, fabG, JT25_023550.
Step 11: (3R)-3-Hydroxyoctanoyl-[acyl-carrier protein] <=> trans-Oct-2-enoyl-[acp]. (3R)-3-Hydroxyoctanoyl-[acyl-carrier protein] <=> trans-Oct-2-enoyl-[acp] + H2O (R04537, EC 4.2.1.59). Catalysed by 3-hydroxyacyl-[acyl-carrier protein] dehydratase / trans-2-decenoyl-[acyl-carrier protein] isomerase: JT25_020450; 3-hydroxyacyl-[acyl-carrier-protein] dehydratase: JT25_000960.
Step 12: trans-Oct-2-enoyl-[acp] <=> Octanoyl-[acp]. Octanoyl-[acp] + NAD+ <=> trans-Oct-2-enoyl-[acp] + NADH + H+ (R04958, EC 1.3.1.9). Catalysed by enoyl-[acyl-carrier protein] reductase / trans-2-enoyl-CoA reductase (NAD+): JT25_016235.
Step 13: Octanoyl-[acp] + Malonyl-[acyl-carrier protein] => 3-Oxodecanoyl-[acp]. Octanoyl-[acp] + Malonyl-[acyl-carrier protein] <=> 3-Oxodecanoyl-[acp] + CO2 + Acyl-carrier protein (R04960, EC 2.3.1.179, 2.3.1.41). Catalysed by 3-oxoacyl-[acyl-carrier-protein] synthase I: JT25_020445, JT25_021875, JT25_021970; 3-oxoacyl-[acyl-carrier-protein] synthase II: JT25_015390, JT25_021890.
Step 14: 3-Oxodecanoyl-[acp] <=> (3R)-3-Hydroxydecanoyl-[acyl-carrier protein]. (3R)-3-Hydroxydecanoyl-[acyl-carrier protein] + NADP+ <=> 3-Oxodecanoyl-[acp] + NADPH (R04534, EC 1.1.1.100). Catalysed by 3-oxoacyl-[acyl-carrier protein] reductase: JT25_008925, fabG, JT25_023550.
Step 15: (3R)-3-Hydroxydecanoyl-[acyl-carrier protein] <=> trans-Dec-2-enoyl-[acp]. (3R)-3-Hydroxydecanoyl-[acyl-carrier protein] <=> trans-Dec-2-enoyl-[acp] + H2O (R04535, EC 4.2.1.59). Catalysed by 3-hydroxyacyl-[acyl-carrier protein] dehydratase / trans-2-decenoyl-[acyl-carrier protein] isomerase: JT25_020450; 3-hydroxyacyl-[acyl-carrier-protein] dehydratase: JT25_000960.
Step 16: trans-Dec-2-enoyl-[acp] <=> Decanoyl-[acp]. Decanoyl-[acp] + NAD+ <=> trans-Dec-2-enoyl-[acp] + NADH + H+ (R04961, EC 1.3.1.9). Catalysed by enoyl-[acyl-carrier protein] reductase / trans-2-enoyl-CoA reductase (NAD+): JT25_016235.
Step 17: Decanoyl-[acp] + Malonyl-[acyl-carrier protein] => 3-Oxododecanoyl-[acp]. Decanoyl-[acp] + Malonyl-[acyl-carrier protein] <=> 3-Oxododecanoyl-[acp] + CO2 + Acyl-carrier protein (R04963, EC 2.3.1.179, 2.3.1.41). Catalysed by 3-oxoacyl-[acyl-carrier-protein] synthase I: JT25_020445, JT25_021875, JT25_021970; 3-oxoacyl-[acyl-carrier-protein] synthase II: JT25_015390, JT25_021890.
Step 18: 3-Oxododecanoyl-[acp] <=> (3R)-3-Hydroxydodecanoyl-[acyl-carrier protein]. (3R)-3-Hydroxydodecanoyl-[acyl-carrier protein] + NADP+ <=> 3-Oxododecanoyl-[acp] + NADPH + H+ (R04964, EC 1.1.1.100). Catalysed by 3-oxoacyl-[acyl-carrier protein] reductase: JT25_008925, fabG, JT25_023550.
Step 19: (3R)-3-Hydroxydodecanoyl-[acyl-carrier protein] <=> trans-Dodec-2-enoyl-[acp]. (3R)-3-Hydroxydodecanoyl-[acyl-carrier protein] <=> trans-Dodec-2-enoyl-[acp] + H2O (R04965, EC 4.2.1.59). Catalysed by 3-hydroxyacyl-[acyl-carrier protein] dehydratase / trans-2-decenoyl-[acyl-carrier protein] isomerase: JT25_020450; 3-hydroxyacyl-[acyl-carrier-protein] dehydratase: JT25_000960.
Step 20: trans-Dodec-2-enoyl-[acp] <=> Dodecanoyl-[acyl-carrier protein]. Dodecanoyl-[acyl-carrier protein] + NAD+ <=> trans-Dodec-2-enoyl-[acp] + NADH + H+ (R04724, EC 1.3.1.9). Catalysed by enoyl-[acyl-carrier protein] reductase / trans-2-enoyl-CoA reductase (NAD+): JT25_016235.
Step 21: Dodecanoyl-[acyl-carrier protein] + Malonyl-[acyl-carrier protein] => 3-Oxotetradecanoyl-[acp]. Dodecanoyl-[acyl-carrier protein] + Malonyl-[acyl-carrier protein] <=> 3-Oxotetradecanoyl-[acp] + CO2 + Acyl-carrier protein (R04726, EC 2.3.1.179, 2.3.1.41). Catalysed by 3-oxoacyl-[acyl-carrier-protein] synthase I: JT25_020445, JT25_021875, JT25_021970; 3-oxoacyl-[acyl-carrier-protein] synthase II: JT25_015390, JT25_021890.
Step 22: 3-Oxotetradecanoyl-[acp] <=> (3R)-3-Hydroxytetradecanoyl-[acyl-carrier protein]. (3R)-3-Hydroxytetradecanoyl-[acyl-carrier protein] + NADP+ <=> 3-Oxotetradecanoyl-[acp] + NADPH + H+ (R04566, EC 1.1.1.100). Catalysed by 3-oxoacyl-[acyl-carrier protein] reductase: JT25_008925, fabG, JT25_023550.
Step 23: (3R)-3-Hydroxytetradecanoyl-[acyl-carrier protein] <=> trans-Tetradec-2-enoyl-[acp]. (3R)-3-Hydroxytetradecanoyl-[acyl-carrier protein] <=> trans-Tetradec-2-enoyl-[acp] + H2O (R04568, EC 4.2.1.59). Catalysed by 3-hydroxyacyl-[acyl-carrier protein] dehydratase / trans-2-decenoyl-[acyl-carrier protein] isomerase: JT25_020450; 3-hydroxyacyl-[acyl-carrier-protein] dehydratase: JT25_000960.
Step 24: trans-Tetradec-2-enoyl-[acp] <=> Tetradecanoyl-[acp]. Tetradecanoyl-[acp] + NAD+ <=> trans-Tetradec-2-enoyl-[acp] + NADH + H+ (R04966, EC 1.3.1.9). Catalysed by enoyl-[acyl-carrier protein] reductase / trans-2-enoyl-CoA reductase (NAD+): JT25_016235.
Step 25: Tetradecanoyl-[acp] + Malonyl-[acyl-carrier protein] => 3-Oxohexadecanoyl-[acp]. Tetradecanoyl-[acp] + Malonyl-[acyl-carrier protein] <=> 3-Oxohexadecanoyl-[acp] + CO2 + Acyl-carrier protein (R04968, EC 2.3.1.179, 2.3.1.41). Catalysed by 3-oxoacyl-[acyl-carrier-protein] synthase I: JT25_020445, JT25_021875, JT25_021970; 3-oxoacyl-[acyl-carrier-protein] synthase II: JT25_015390, JT25_021890.
Step 26: 3-Oxohexadecanoyl-[acp] <=> (3R)-3-Hydroxypalmitoyl-[acyl-carrier protein]. (3R)-3-Hydroxypalmitoyl-[acyl-carrier protein] + NADP+ <=> 3-Oxohexadecanoyl-[acp] + NADPH + H+ (R04543, EC 1.1.1.100). Catalysed by 3-oxoacyl-[acyl-carrier protein] reductase: JT25_008925, fabG, JT25_023550.
Step 27: (3R)-3-Hydroxypalmitoyl-[acyl-carrier protein] <=> trans-Hexadec-2-enoyl-[acp]. (3R)-3-Hydroxypalmitoyl-[acyl-carrier protein] <=> trans-Hexadec-2-enoyl-[acp] + H2O (R04544, EC 4.2.1.59). Catalysed by 3-hydroxyacyl-[acyl-carrier protein] dehydratase / trans-2-decenoyl-[acyl-carrier protein] isomerase: JT25_020450; 3-hydroxyacyl-[acyl-carrier-protein] dehydratase: JT25_000960.
Step 28: trans-Hexadec-2-enoyl-[acp] <=> Hexadecanoyl-[acp]. Hexadecanoyl-[acp] + NAD+ <=> trans-Hexadec-2-enoyl-[acp] + NADH + H+ (R04969, EC 1.3.1.9). Catalysed by enoyl-[acyl-carrier protein] reductase / trans-2-enoyl-CoA reductase (NAD+): JT25_016235.

## Fatty acid biosynthesis, initiation (module M00082, complete in this genome)
Step 1: Acetyl-CoA <=> Malonyl-CoA. ATP + Acetyl-CoA + HCO3- <=> ADP + Orthophosphate + Malonyl-CoA (R00742, EC 6.4.1.2). Catalysed by acetyl-CoA carboxylase, biotin carboxylase subunit: JT25_004120; acetyl-CoA carboxylase carboxyl transferase subunit alpha: JT25_015865; acetyl-CoA carboxylase carboxyl transferase subunit beta: JT25_020720; acetyl-CoA carboxylase biotin carboxyl carrier protein: JT25_004125.
Step 2: Malonyl-CoA => Malonyl-[acyl-carrier protein]. Malonyl-CoA + Acyl-carrier protein <=> CoA + Malonyl-[acyl-carrier protein] (R01626, EC 2.3.1.39). Catalysed by [acyl-carrier-protein] S-malonyltransferase: JT25_016875.
Step 3: From the substrate of step 1: Acetyl-CoA => Acetyl-[acyl-carrier protein]. Reaction R01624. No gene is listed for this step.
Step 4: Acetyl-[acyl-carrier protein] + Malonyl-[acyl-carrier protein] => Acetoacetyl-[acp]. Reaction R04355 (JT25_020445, JT25_021875, JT25_021970, JT25_015390, JT25_021890), as in step 1 of module M00083.
* Alternative to steps 3-4: Acetyl-CoA + Malonyl-[acyl-carrier protein] => Acetoacetyl-[acp]. Acetyl-CoA + Malonyl-[acyl-carrier protein] <=> Acetoacetyl-[acp] + CoA + CO2 (R10707, EC 2.3.1.180). Catalysed by 3-oxoacyl-[acyl-carrier-protein] synthase III: JT25_016880.

## Further reactions
* Hexadecanoic acid => Palmitoyl-CoA. ATP + Hexadecanoic acid + CoA <=> AMP + Palmitoyl-CoA + Diphosphate (R01280, EC 6.2.1.3). Catalysed by long-chain-fatty-acid---CoA ligase: JT25_000765, JT25_005000.
* Acyl-[acyl-carrier protein] + Malonyl-[acyl-carrier protein] => 3-Oxoacyl-[acyl-carrier protein]. Acyl-[acyl-carrier protein] + Malonyl-[acyl-carrier protein] <=> 3-Oxoacyl-[acyl-carrier protein] + CO2 + Acyl-carrier protein (R02768, EC 2.3.1.179, 2.3.1.41). Catalysed by 3-oxoacyl-[acyl-carrier-protein] synthase I: JT25_020445, JT25_021875, JT25_021970; 3-oxoacyl-[acyl-carrier-protein] synthase II: JT25_015390, JT25_021890.
* 3-Oxoacyl-[acyl-carrier protein] <=> (3R)-3-Hydroxyacyl-[acyl-carrier protein]. (3R)-3-Hydroxyacyl-[acyl-carrier protein] + NADP+ <=> 3-Oxoacyl-[acyl-carrier protein] + NADPH + H+ (R02767, EC 1.1.1.100). Catalysed by 3-oxoacyl-[acyl-carrier protein] reductase: JT25_008925, fabG, JT25_023550.
* (3R)-3-Hydroxyacyl-[acyl-carrier protein] <=> trans-2,3-Dehydroacyl-[acyl-carrier protein]. (3R)-3-Hydroxyacyl-[acyl-carrier protein] <=> trans-2,3-Dehydroacyl-[acyl-carrier protein] + H2O (R10208, EC 4.2.1.59). Catalysed by 3-hydroxyacyl-[acyl-carrier protein] dehydratase / trans-2-decenoyl-[acyl-carrier protein] isomerase: JT25_020450; 3-hydroxyacyl-[acyl-carrier-protein] dehydratase: JT25_000960.
* trans-2,3-Dehydroacyl-[acyl-carrier protein] <=> Acyl-[acyl-carrier protein]. Acyl-[acyl-carrier protein] + NAD+ <=> trans-2,3-Dehydroacyl-[acyl-carrier protein] + NADH + H+ (R01403, EC 1.3.1.9). Catalysed by enoyl-[acyl-carrier protein] reductase / trans-2-enoyl-CoA reductase (NAD+): JT25_016235.
* Hexadecanoyl-[acp] + Malonyl-[acyl-carrier protein] => 3-Oxostearoyl-[acp]. Hexadecanoyl-[acp] + Malonyl-[acyl-carrier protein] <=> 3-Oxostearoyl-[acp] + Acyl-carrier protein + CO2 (R07762, EC 2.3.1.179, 2.3.1.41). Catalysed by 3-oxoacyl-[acyl-carrier-protein] synthase I: JT25_020445, JT25_021875, JT25_021970; 3-oxoacyl-[acyl-carrier-protein] synthase II: JT25_015390, JT25_021890.
* 3-Oxostearoyl-[acp] <=> (3R)-3-Hydroxyoctadecanoyl-[acyl-carrier protein]. 3-Oxostearoyl-[acp] + NADPH + H+ <=> (3R)-3-Hydroxyoctadecanoyl-[acyl-carrier protein] + NADP+ (R07763, EC 1.1.1.100). Catalysed by 3-oxoacyl-[acyl-carrier protein] reductase: JT25_008925, fabG, JT25_023550.
* (3R)-3-Hydroxyoctadecanoyl-[acyl-carrier protein] <=> (2E)-Octadecenoyl-[acp]. (3R)-3-Hydroxyoctadecanoyl-[acyl-carrier protein] <=> (2E)-Octadecenoyl-[acp] + H2O (R07764, EC 2.3.1.-, 4.2.1.-). Catalysed by 3-hydroxyacyl-[acyl-carrier-protein] dehydratase: JT25_000960.
* trans-Dec-2-enoyl-[acp] <=> cis-Dec-3-enoyl-[acp] (R07639, EC 5.3.3.14). Catalysed by 3-hydroxyacyl-[acyl-carrier protein] dehydratase / trans-2-decenoyl-[acyl-carrier protein] isomerase: JT25_020450.
* Long-chain fatty acid => Long-chain acyl-CoA. ATP + Long-chain fatty acid + CoA <=> AMP + Diphosphate + Long-chain acyl-CoA (R00390, EC 6.2.1.3). Catalysed by long-chain-fatty-acid---CoA ligase: JT25_000765, JT25_005000.

## Other genes on the map
* JT25_006045: acyl carrier protein [K02078]
* JT25_015385: acyl carrier protein [K02078]
* JT25_021900: acyl carrier protein [K02078]

## Modules complete in this genome
* beta-Oxidation, acyl-CoA synthesis (M00086)
* Fatty acid biosynthesis, initiation (M00082)
* Fatty acid biosynthesis, elongation (M00083)
